Pla2g4b
Organism: Mus musculus (translated from human by orthology)
Evidence: text mining, prediction, high-throughput screens or automatic expansion of pathway diagrams; not curated as such by hand
Identifier: B7ZCM8

Text-mined or predicted regulation:
- Transcription factors without a cited paper, each regulates transcription of Pla2g4b: Tfap2c [PAZAR, DoRothEA confidence D]